esterified suberin biosynthesis

Organism: Amaranthus hypochondriacus
Source: AhypochondriacusCyc enzyme list, placed on PMN pathways by enzyme name (computationally predicted pathway/genome database)

Identifier: PWY-7120
Pathway class: Metabolic Clusters; Plant Cell Structures
Linked pathways: 16-hydroxypalmitate -> suberin monomers biosynthesis
Evidence in the reference record: experimental
References: PMID 19759341, 19846769, 17259262

Summary (from the reference record of this pathway):
Suberin is a polymeric plant cell wall constituent mainly found in the epidermal tissues of underground plant parts. Suberin consists of two domains, a polyaromatic and a polyaliphatic domain. The polyaromatics are predominately located within the primary cell wall, and the polyaliphatics are located between the primary cell wall and the plasmalemma. The two domains are supposed to be cross-linked. Esterification of the different aliphatic monomers to the aromatic components and glycerol may be an important means of achieving the cross-linking that is required to form a protective hydrophobic polymeric matrix [PMID 19846769].

Steps:
1. feruloyl-CoA + 16-hydroxypalmitate => coenzyme A + 16-feruloyloxypalmitate (EC 2.3.1.188; RXN-10749)
   enzyme: omega-hydroxypalmitate O-feruloyl transferase, encoded by AH000409, AH023271, AH014138, AH006393, AH016238, AH006392, AH006394, AH017349, AH003366

Genes (9): AH000409, AH023271, AH014138, AH006393, AH016238, AH006392, AH006394, AH017349, AH003366
